Coenzyme F0 biosynthesis in Nitratireductor arenosus

Class: Cofactor biosynthesis. Proteins placed by automatic annotation (unreviewed entries).

Member: 5-amino-6-(D-ribitylamino)uracil--L-tyrosine 4-hydroxyphenyl transferase (EC 2.5.1.147); 7,8-didemethyl-8-hydroxy-5-deazariboflavin synthase (EC 4.3.1.32). Genes: cofH (GN330_01045, A0A844QDC6), cofH (GN330_03030, A0A844QDP7)
  5-amino-6-(D-ribitylamino)uracil + L-tyrosine + S-adenosyl-L-methionine = 5-amino-5-(4-hydroxybenzyl)-6-(D-ribitylimino)-5,6-dihydrouracil + 2-iminoacetate + 5'-deoxyadenosine + L-methionine + H(+) [RHEA:55200]
  5-amino-5-(4-hydroxybenzyl)-6-(D-ribitylimino)-5,6-dihydrouracil + S-adenosyl-L-methionine = 7,8-didemethyl-8-hydroxy-5-deazariboflavin + 5'-deoxyadenosine + L-methionine + NH4(+) + H(+) [RHEA:55204]
